One subsystem of 9541 (GEMsforTrophicLevels), a genome-scale metabolic model of Macaca fascicularis: 26 reactions and 13 genes.

reaction | equation | compartment | EC | gene rule | PMID
HMR_7225 | H2O + heparan sulfate proteoglycan → [protein]-L-serine + heparan sulfate, free chain | lysosome | 3.2.1.166 | HPSE or HPSE2 | -
HMR_7226 | H2O + heparan sulfate, free chain → H+ + heparan sulfate, degradation product 1 + sulfate | lysosome | 3.1.6.14 | GNS | -
HMR_7227 | H2O + heparan sulfate, degradation product 1 → H+ + heparan sulfate, degradation product 2 + sulfate | lysosome | 3.10.1.1 | SGSH | -
HMR_7229 | H2O + heparan sulfate, degradation product 3 → heparan sulfate, degradation product 4 + N-acetylglucosamine | lysosome | 3.2.1.50 | NAGLU | -
HMR_7230 | H2O + heparan sulfate, degradation product 4 → heparan sulfate, degradation product 5 + L-iduronic acid | lysosome | 3.2.1.76 | IDUA | -
HMR_7231 | H2O + heparan sulfate, degradation product 5 → H+ + heparan sulfate, degradation product 6 + sulfate | lysosome | 3.1.6.14 | GNS | -
HMR_7232 | H2O + heparan sulfate, degradation product 6 → H+ + heparan sulfate, degradation product 7 + sulfate | lysosome | 3.10.1.1 | SGSH | -
HMR_7234 | H2O + heparan sulfate, degradation product 8 → heparan sulfate, degradation product 9 + N-acetylglucosamine | lysosome | 3.2.1.50 | NAGLU | -
HMR_7235 | H2O + heparan sulfate, degradation product 9 → glucuronate + heparan sulfate, degradation product 10 | lysosome | 3.2.1.31 | KL or LOC102142959 or ENSMFAG00000048686 | -
HMR_7236 | H2O + heparan sulfate, degradation product 10 → H+ + heparan sulfate, degradation product 11 + sulfate | lysosome | - | - | -
HMR_7237 | H2O + heparan sulfate, degradation product 11 → H+ + heparan sulfate, degradation product 12 + sulfate | lysosome | 3.1.6.14 | GNS | -
HMR_7238 | H2O + heparan sulfate, degradation product 12 → H+ + heparan sulfate, degradation product 13 + sulfate | lysosome | 3.10.1.1 | SGSH | -
HMR_7240 | H2O + heparan sulfate, degradation product 14 → heparan sulfate, degradation product 15 + N-acetylglucosamine | lysosome | 3.2.1.50 | NAGLU | -
HMR_7241 | H2O + heparan sulfate, degradation product 15 → H+ + heparan sulfate, degradation product 16 + sulfate | lysosome | 3.1.6.13 | IDS | -
HMR_7242 | H2O + heparan sulfate, degradation product 16 → heparan sulfate, degradation product 17 + L-iduronic acid | lysosome | 3.2.1.76 | IDUA | -
HMR_7243 | H2O + heparan sulfate, degradation product 17 → H+ + heparan sulfate, degradation product 18 + sulfate | lysosome | - | - | -
HMR_7244 | H2O + heparan sulfate, degradation product 18 → H+ + heparan sulfate, degradation product 19 + sulfate | lysosome | 3.10.1.1 | SGSH | -
HMR_7246 | H2O + heparan sulfate, degradation product 20 → heparan sulfate, degradation product 21 + N-acetylglucosamine | lysosome | 3.2.1.50 | NAGLU | -
HMR_7247 | H2O + heparan sulfate, degradation product 21 → H+ + heparan sulfate, degradation product 22 + sulfate | lysosome | 3.1.6.13 | IDS | -
HMR_7248 | H2O + heparan sulfate, degradation product 22 → heparan sulfate, degradation product 23 + L-iduronic acid | lysosome | 3.2.1.76 | IDUA | -
HMR_7249 | H2O + heparan sulfate, degradation product 23 → H+ + heparan sulfate, degradation product 24 + sulfate | lysosome | - | - | -
HMR_7250 | H2O + heparan sulfate, degradation product 24 → heparan sulfate, degradation product 25 + N-acetylglucosamine | lysosome | 3.2.1.50 | NAGLU | -
HMR_7251 | 3 H2O + heparan sulfate, degradation product 25 → D-xylose + 2 galactose + glucuronate | lysosome | - | - | -
HMR_7571 | H2O + hyaluronate → glucuronate + hyaluronan degradation product 1 | lysosome | 3.2.1.31 | KL or LOC102142959 or ENSMFAG00000048686 | -
HMR_7572 | H2O + hyaluronan degradation product 1 → hyaluronan biosynthesis, precursor 1 + N-acetylglucosamine | lysosome | 3.2.1.52 | HEXB or HEXA or HEXD | -
HMR_7573 | 2 H2O + hyaluronan biosynthesis, precursor 1 → glucuronate + N-acetylglucosamine | lysosome | - | LOC102142959 or ENSMFAG00000048686 | -

Subsystem: Heparan sulfate degradation